L-arginine degradation via ADI pathway in Blastococcus haudaquaticus

Class: Amino-acid degradation. Proteins placed by automatic annotation (unreviewed entries).

Sub-pathway: carbamoyl phosphate from L-arginine
Step 1 of 2: arginine deiminase (EC 3.5.3.6). Genes: arcA (SAMN06272739_2406, A0A286GX43)
  L-arginine + H2O = L-citrulline + NH4(+) [RHEA:19597]
